TCOF1
Organism: Homo sapiens
Evidence: text mining, prediction, high-throughput screens or automatic expansion of pathway diagrams; not curated as such by hand
Identifier: Q13428
Protein name: Treacle protein

Text-mined or predicted regulation:
CSNK1E (Casein kinase I isoform epsilon) acts on TCOF1 [NetworKIN; PMID 17570479]
GSK3B (Glycogen synthase kinase-3 beta) acts on TCOF1 [NetworKIN; PMID 17570479]
MAPK14 (Mitogen-activated protein kinase 14) acts on TCOF1 [NetworKIN; PMID 17570479]
E2F4 (Transcription factor E2F4) regulates transcription of TCOF1 [ARACNe-GTEx, HTRIdb, PAZAR, DoRothEA confidence D; PMID 17531812]
Transcription factors without a cited paper, each regulates transcription of TCOF1: CEBPA, CTCF, EGR1, ESR1, ETS1, SPI1, TFAP2C [PAZAR, DoRothEA confidence D]; GLYR1, PAX5, POU2F2, ZNF92 [ReMap, DoRothEA confidence D]; HNF4A [HOCOMOCO, JASPAR, PAZAR, DoRothEA confidence C]
Phosphorylation at Ser890 by CDK1 [KEA; PMID 17570479]; GSK3B [KEA; PMID 17570479]; MAPK14 [KEA; PMID 17570479]
Phosphorylation at Ser1034 by CDK1 [KEA; PMID 17570479]
Phosphorylation at Ser1151 by CDK1 [KEA; PMID 17570479]; GSK3B [KEA; PMID 17570479]
Phosphorylation at Ser1301 by CDK1 [KEA; PMID 17570479]
Phosphorylation at Ser1394 by CSNK1E [KEA; PMID 17570479]